IMP biosynthesis via de novo pathway in Pichia kudriavzevii

Class: Purine metabolism. Proteins placed by automatic annotation (unreviewed entries).

Sub-pathway: IMP from 5-formamido-1-(5-phospho-D-ribosyl)imidazole-4-carboxamide
Step 1 of 1: IMP cyclohydrolase (EC 3.5.4.10); phosphoribosylaminoimidazolecarboxamide formyltransferase (EC 2.1.2.3). Genes: C5L36_0E04560 (A0A099P3W3)
  IMP + H2O = 5-formamido-1-(5-phospho-D-ribosyl)imidazole-4-carboxamide [RHEA:18445]
  (6R)-10-formyltetrahydrofolate + 5-amino-1-(5-phospho-beta-D-ribosyl)imidazole-4-carboxamide = 5-formamido-1-(5-phospho-D-ribosyl)imidazole-4-carboxamide + (6S)-5,6,7,8-tetrahydrofolate [RHEA:22192]

Sub-pathway: N(1)-(5-phospho-D-ribosyl)glycinamide from 5-phospho-alpha-D-ribose 1-diphosphate
Step 1 of 2: amidophosphoribosyltransferase (EC 2.4.2.14). Genes: C5L36_0B05390 (A0A099P6D5)
  5-phospho-beta-D-ribosylamine + L-glutamate + diphosphate = 5-phospho-alpha-D-ribose 1-diphosphate + L-glutamine + H2O [RHEA:14905]

Sub-pathway: N(2)-formyl-N(1)-(5-phospho-D-ribosyl)glycinamide from N(1)-(5-phospho-D-ribosyl)glycinamide (10-formyl THF route)
Step 1 of 1: phosphoribosylglycinamide formyltransferase 1 (EC 2.1.2.2). Genes: C5L36_0C06160 (A0A2U9R5P2)
  N(1)-(5-phospho-beta-D-ribosyl)glycinamide + (6R)-10-formyltetrahydrofolate = N(2)-formyl-N(1)-(5-phospho-beta-D-ribosyl)glycinamide + (6S)-5,6,7,8-tetrahydrofolate + H(+) [RHEA:15053]

Sub-pathway: 5-amino-1-(5-phospho-D-ribosyl)imidazole from N(2)-formyl-N(1)-(5-phospho-D-ribosyl)glycinamide
Step 1 of 2: phosphoribosylformylglycinamidine synthase (EC 6.3.5.3). Genes: C5L36_0A11200 (A0A099P9Y2)
  N(2)-formyl-N(1)-(5-phospho-beta-D-ribosyl)glycinamide + L-glutamine + ATP + H2O = 2-formamido-N(1)-(5-O-phospho-beta-D-ribosyl)acetamidine + L-glutamate + ADP + phosphate + H(+) [RHEA:17129]
Step 2 of 2: phosphoribosylformylglycinamidine cyclo-ligase (EC 6.3.3.1); phosphoribosylamine--glycine ligase (EC 6.3.4.13). Genes: C5L36_0A10030 (A0A1Z8JJH1)
  2-formamido-N(1)-(5-O-phospho-beta-D-ribosyl)acetamidine + ATP = 5-amino-1-(5-phospho-beta-D-ribosyl)imidazole + ADP + phosphate + H(+) [RHEA:23032]
  5-phospho-beta-D-ribosylamine + glycine + ATP = N(1)-(5-phospho-beta-D-ribosyl)glycinamide + ADP + phosphate + H(+) [RHEA:17453]

Sub-pathway: 5-amino-1-(5-phospho-D-ribosyl)imidazole-4-carboxylate from 5-amino-1-(5-phospho-D-ribosyl)imidazole (carboxylase route)
Step 1 of 1: phosphoribosylaminoimidazole carboxylase (EC 4.1.1.21). Genes: C5L36_0A02730 (A0A2U9QXC4)
  5-amino-1-(5-phospho-D-ribosyl)imidazole-4-carboxylate + H(+) = 5-amino-1-(5-phospho-beta-D-ribosyl)imidazole + CO2 [RHEA:10792]

Sub-pathway: 5-amino-1-(5-phospho-D-ribosyl)imidazole-4-carboxamide from 5-amino-1-(5-phospho-D-ribosyl)imidazole-4-carboxylate
Step 1 of 2: phosphoribosylaminoimidazolesuccinocarboxamide synthase (EC 6.3.2.6). Genes: C5L36_0A05280 (A0A2U9QY15)
  5-amino-1-(5-phospho-D-ribosyl)imidazole-4-carboxylate + L-aspartate + ATP = (2S)-2-[5-amino-1-(5-phospho-beta-D-ribosyl)imidazole-4-carboxamido]succinate + ADP + phosphate + 2 H(+) [RHEA:22628]
Step 2 of 2: adenylosuccinate lyase (EC 4.3.2.2). Genes: C5L36_0A02440 (A0A099P2B8)
  N(6)-(1,2-dicarboxyethyl)-AMP = fumarate + AMP [RHEA:16853]
  (2S)-2-[5-amino-1-(5-phospho-beta-D-ribosyl)imidazole-4-carboxamido]succinate = 5-amino-1-(5-phospho-beta-D-ribosyl)imidazole-4-carboxamide + fumarate [RHEA:23920]
